GDP-L-fucose biosynthesis via de novo pathway in Paenibacillus selenitireducens

Class: Nucleotide-sugar biosynthesis. Proteins placed by automatic annotation (unreviewed entries).

Sub-pathway: GDP-L-fucose from GDP-alpha-D-mannose
Step 2 of 2: GDP-L-fucose synthase (EC 1.1.1.271). Genes: fcl (BVG16_06985, A0A1T2XL64)
  GDP-beta-L-fucose + NADP(+) = GDP-4-dehydro-alpha-D-rhamnose + NADPH + H(+) [RHEA:18885]
